Folate biosynthesis - Paraburkholderia terricola
KEGG pathway pts00790
Organism: Paraburkholderia terricola (Prokaryotes > Bacteria > Betaproteobacteria > Paraburkholderia)
Genes are placed on KEGG's reference pathway by orthology. The organism may not use every step.
Only part of this genome's gene assignments is listed here.
Class: Metabolism > Metabolism of cofactors and vitamins

[Tetrahydrofolate biosynthesis, GTP => THF (module M00126, complete in this genome)]
1) GTP => Formamidopyrimidine nucleoside triphosphate. GTP + H2O <=> Formamidopyrimidine nucleoside triphosphate (R00428, EC 3.5.4.16). Catalysed by GTP cyclohydrolase IA: folE (CUJ90_21730); GTP cyclohydrolase IB: CUJ90_24655.
2) Formamidopyrimidine nucleoside triphosphate => 2,5-Diaminopyrimidine nucleoside triphosphate. Formamidopyrimidine nucleoside triphosphate + H2O <=> 2,5-Diaminopyrimidine nucleoside triphosphate + Formate (R05046, EC 3.5.4.16). Catalysed by GTP cyclohydrolase IA: folE; GTP cyclohydrolase IB: CUJ90_24655.
3) 2,5-Diaminopyrimidine nucleoside triphosphate <=> 2,5-Diamino-6-(5'-triphosphoryl-3',4'-trihydroxy-2'-oxopentyl)-amino-4-oxopyrimidine (R05048, EC 3.5.4.16). Catalysed by GTP cyclohydrolase IA: folE; GTP cyclohydrolase IB: CUJ90_24655.
4) 2,5-Diamino-6-(5'-triphosphoryl-3',4'-trihydroxy-2'-oxopentyl)-amino-4-oxopyrimidine => 7,8-Dihydroneopterin 3'-triphosphate. 7,8-Dihydroneopterin 3'-triphosphate + H2O <=> 2,5-Diamino-6-(5'-triphosphoryl-3',4'-trihydroxy-2'-oxopentyl)-amino-4-oxopyrimidine (R04639, EC 3.5.4.16). Catalysed by GTP cyclohydrolase IA: folE; GTP cyclohydrolase IB: CUJ90_24655.
5) 7,8-Dihydroneopterin 3'-triphosphate => Dihydroneopterin phosphate. 7,8-Dihydroneopterin 3'-triphosphate + H2O <=> Dihydroneopterin phosphate + Diphosphate (R04638, EC 3.6.1.67). Catalysed by dihydroneopterin triphosphate diphosphatase: CUJ90_02140.
6) Dihydroneopterin phosphate => 7,8-Dihydroneopterin. Reaction R04621.
7) 7,8-Dihydroneopterin => 6-(Hydroxymethyl)-7,8-dihydropterin. 7,8-Dihydroneopterin <=> Glycolaldehyde + 6-(Hydroxymethyl)-7,8-dihydropterin (R03504, EC 4.1.2.25). Catalysed by 7,8-dihydroneopterin aldolase/epimerase/oxygenase: CUJ90_17085, CUJ90_28045.
8) 6-(Hydroxymethyl)-7,8-dihydropterin => 6-Hydroxymethyl-7,8-dihydropterin diphosphate. ATP + 6-(Hydroxymethyl)-7,8-dihydropterin <=> AMP + 6-Hydroxymethyl-7,8-dihydropterin diphosphate (R03503, EC 2.7.6.3). Catalysed by 2-amino-4-hydroxy-6-hydroxymethyldihydropteridine diphosphokinase: folK (CUJ90_02570).
9) From the product of step 7: 6-(Hydroxymethyl)-7,8-dihydropterin => Dihydropteroate. 6-(Hydroxymethyl)-7,8-dihydropterin + 4-Aminobenzoate <=> Dihydropteroate + H2O (R03066, EC 2.5.1.15). Catalysed by dihydropteroate synthase: folP (CUJ90_12940).
10) From the product of step 8: 6-Hydroxymethyl-7,8-dihydropterin diphosphate => Dihydropteroate. 6-Hydroxymethyl-7,8-dihydropterin diphosphate + 4-Aminobenzoate <=> Diphosphate + Dihydropteroate (R03067, EC 2.5.1.15). Catalysed by dihydropteroate synthase: folP.
11) Dihydropteroate => Dihydrofolate. ATP + Dihydropteroate + L-Glutamate <=> ADP + Orthophosphate + Dihydrofolate (R02237, EC 6.3.2.12, 6.3.2.17). Catalysed by dihydrofolate synthase / folylpolyglutamate synthase: CUJ90_24405.
12) Dihydrofolate <=> Tetrahydrofolate. Tetrahydrofolate + NAD+ <=> Dihydrofolate + NADH + H+ (R00936, EC 1.5.1.3). Catalysed by dihydrofolate reductase: CUJ90_13445. Alternatively: Tetrahydrofolate + NADP+ <=> Dihydrofolate + NADPH + H+ (R00939, EC 1.5.1.3). Catalysed by dihydrofolate reductase: CUJ90_13445.

[PreQ1 biosynthesis, GTP => 7-Aminomethyl-7-deazaguanine (module M00988, complete in this genome)]
1) GTP => Formamidopyrimidine nucleoside triphosphate. Reaction R00428 (folE, CUJ90_24655), as in step 1 of module M00126.
2) Formamidopyrimidine nucleoside triphosphate => 2,5-Diaminopyrimidine nucleoside triphosphate. Reaction R05046 (folE, CUJ90_24655), as in step 2 of module M00126.
3) 2,5-Diaminopyrimidine nucleoside triphosphate => 2,5-Diamino-6-(5'-triphosphoryl-3',4'-trihydroxy-2'-oxopentyl)-amino-4-oxopyrimidine. Reaction R05048 (folE, CUJ90_24655), as in step 3 of module M00126.
4) 2,5-Diamino-6-(5'-triphosphoryl-3',4'-trihydroxy-2'-oxopentyl)-amino-4-oxopyrimidine => 7,8-Dihydroneopterin 3'-triphosphate. Reaction R04639 (folE, CUJ90_24655), as in step 4 of module M00126.
5) 7,8-Dihydroneopterin 3'-triphosphate => 6-Carboxy-5,6,7,8-tetrahydropterin. 7,8-Dihydroneopterin 3'-triphosphate + H2O <=> 6-Carboxy-5,6,7,8-tetrahydropterin + Acetaldehyde + Triphosphate (R09959, EC 4.1.2.50). Catalysed by 6-pyruvoyltetrahydropterin/6-carboxytetrahydropterin synthase: queD (CUJ90_00330).
6) 6-Carboxy-5,6,7,8-tetrahydropterin => 7-Carboxy-7-carbaguanine. 6-Carboxy-5,6,7,8-tetrahydropterin <=> 7-Carboxy-7-carbaguanine + Ammonia (R10002, EC 4.3.99.3). Catalysed by 7-carboxy-7-deazaguanine synthase: queE (CUJ90_00325).
7) 7-Carboxy-7-carbaguanine => 7-Cyano-7-carbaguanine. 2 ATP + Ammonia + 7-Carboxy-7-carbaguanine <=> 2 AMP + 2 Diphosphate + 7-Cyano-7-carbaguanine (R09978, EC 6.3.4.20). Catalysed by 7-cyano-7-deazaguanine synthase: queC (CUJ90_00320).
8) 7-Cyano-7-carbaguanine => 7-Aminomethyl-7-carbaguanine. 7-Aminomethyl-7-carbaguanine + 2 NADP+ <=> 7-Cyano-7-carbaguanine + 2 NADPH + 2 H+ (R07605, EC 1.7.1.13). Catalysed by 7-cyano-7-deazaguanine reductase: CUJ90_02070.

[Molybdenum cofactor biosynthesis, GTP => molybdenum cofactor (module M00880, complete in this genome)]
1) GTP => (8S)-3',8-Cyclo-7,8-dihydroguanosine 5'-triphosphate. GTP + S-Adenosyl-L-methionine + Reduced acceptor <=> (8S)-3',8-Cyclo-7,8-dihydroguanosine 5'-triphosphate + 5'-Deoxyadenosine + L-Methionine + Acceptor (R09394, EC 4.1.99.22). Catalysed by GTP 3',8-cyclase: moaA (CUJ90_13280).
2) (8S)-3',8-Cyclo-7,8-dihydroguanosine 5'-triphosphate => Precursor Z. (8S)-3',8-Cyclo-7,8-dihydroguanosine 5'-triphosphate + H2O <=> Precursor Z + Diphosphate (R11372, EC 4.6.1.17). Catalysed by cyclic pyranopterin monophosphate synthase: moaC (CUJ90_15010).
3) Precursor Z => Molybdopterin. Precursor Z + 2 Thiocarboxy-[sulfur-carrier protein] <=> Molybdopterin + 2 Sulfur-carrier protein (R09395, EC 2.8.1.12). Catalysed by molybdopterin synthase catalytic subunit: CUJ90_07660.
4) Molybdopterin => Adenylated molybdopterin. ATP + Molybdopterin <=> Diphosphate + Adenylated molybdopterin (R09726, EC 2.7.7.75). Catalysed by molybdopterin adenylyltransferase: CUJ90_13460.
5) Adenylated molybdopterin => Molybdoenzyme molybdenum cofactor. Adenylated molybdopterin + Molybdate <=> Molybdoenzyme molybdenum cofactor + AMP + H2O (R09735, EC 2.10.1.1). Catalysed by molybdopterin molybdotransferase: CUJ90_07650, CUJ90_13290.

[Further reactions]
- GTP => 2,5-Diamino-6-(5-phospho-D-ribosylamino)pyrimidin-4(3H)-one. GTP + 4 H2O <=> Formate + 2,5-Diamino-6-(5-phospho-D-ribosylamino)pyrimidin-4(3H)-one + 2 Orthophosphate (R00425, EC 3.5.4.25). Catalysed by GTP cyclohydrolase II: ribA (CUJ90_32170); 3,4-dihydroxy 2-butanone 4-phosphate synthase / GTP cyclohydrolase II: ribB (CUJ90_14110).
- 7,8-Dihydroneopterin 3'-triphosphate => 6-Pyruvoyltetrahydropterin. 7,8-Dihydroneopterin 3'-triphosphate <=> 6-Pyruvoyltetrahydropterin + Triphosphate (R04286, EC 4.2.3.12). Catalysed by 6-pyruvoyltetrahydropterin/6-carboxytetrahydropterin synthase: queD.
- 7,8-Dihydroneopterin => 7,8-Dihydroxanthopterin. 7,8-Dihydroneopterin + Oxygen <=> 7,8-Dihydroxanthopterin + Formate + Glycolaldehyde (R11037, EC 1.13.11.81). Catalysed by 7,8-dihydroneopterin aldolase/epimerase/oxygenase: CUJ90_17085, CUJ90_28045.
- 7,8-Dihydroneopterin <=> 7,8-Dihydromonapterin (R11073, EC 5.1.99.8). Catalysed by 7,8-dihydroneopterin aldolase/epimerase/oxygenase: CUJ90_17085, CUJ90_28045.
- Dihydrofolate <=> Folate. Dihydrofolate + NAD+ <=> Folate + NADH + H+ (R02235, EC 1.5.1.3). Catalysed by dihydrofolate reductase: CUJ90_13445.
- Folate => Tetrahydrofolate. Tetrahydrofolate + 2 NAD+ <=> Folate + 2 NADH + 2 H+ (R00937, EC 1.5.1.3). Catalysed by dihydrofolate reductase: CUJ90_13445.
- Tetrahydrofolate <=> THF-L-glutamate. ATP + Tetrahydrofolate + L-Glutamate <=> ADP + Orthophosphate + THF-L-glutamate (R00942, EC 6.3.2.17). Catalysed by dihydrofolate synthase / folylpolyglutamate synthase: CUJ90_24405.
- Folate => Tetrahydrofolate. Tetrahydrofolate + 2 NADP+ <=> Folate + 2 NADPH + 2 H+ (R00940, EC 1.5.1.3). Catalysed by dihydrofolate reductase: CUJ90_13445.
- Dihydrofolate <=> Folate. Dihydrofolate + NADP+ <=> Folate + NADPH + H+ (R02236, EC 1.5.1.3). Catalysed by dihydrofolate reductase: CUJ90_13445.
- 4a-Hydroxytetrahydrobiopterin => Dihydrobiopterin. 4a-Hydroxytetrahydrobiopterin <=> Dihydrobiopterin + H2O (R04734, EC 4.2.1.96). Catalysed by 4a-hydroxytetrahydrobiopterin dehydratase: CUJ90_18150, CUJ90_28090.
- 7,8-Dihydrobiopterin => Tetrahydrobiopterin. Tetrahydrobiopterin + NADP+ <=> 7,8-Dihydrobiopterin + NADPH + H+ (R11765, EC 1.5.1.3). Catalysed by dihydrofolate reductase: CUJ90_13445.
- Molybdoenzyme molybdenum cofactor => Guanylyl molybdenum cofactor. Molybdoenzyme molybdenum cofactor + GTP <=> Guanylyl molybdenum cofactor + Diphosphate (R11581, EC 2.7.7.77). Catalysed by molybdenum cofactor guanylyltransferase: CUJ90_13285.
- Molybdoenzyme molybdenum cofactor => Cytidylyl molybdenum cofactor. Molybdoenzyme molybdenum cofactor + CTP <=> Cytidylyl molybdenum cofactor + Diphosphate (R11582, EC 2.7.7.76). Catalysed by molybdenum cofactor cytidylyltransferase: CUJ90_26960.
- Chorismate => 4-Amino-4-deoxychorismate. Chorismate + L-Glutamine <=> 4-Amino-4-deoxychorismate + L-Glutamate (R01716, EC 2.6.1.85). Catalysed by para-aminobenzoate synthetase / 4-amino-4-deoxychorismate lyase: pabB (CUJ90_02555).
- 4-Amino-4-deoxychorismate => 4-Aminobenzoate. 4-Amino-4-deoxychorismate <=> 4-Aminobenzoate + Pyruvate (R05553, EC 4.1.3.38). Catalysed by para-aminobenzoate synthetase / 4-amino-4-deoxychorismate lyase: pabB.
- THF-polyglutamate <=> THF-polyglutamate. ATP + THF-polyglutamate(n) + L-Glutamate <=> ADP + Orthophosphate + THF-polyglutamate(n+1) (R04241, EC 6.3.2.17). Catalysed by dihydrofolate synthase / folylpolyglutamate synthase: CUJ90_24405.

[Modules complete in this genome]
- Tetrahydrofolate biosynthesis, GTP => THF (M00126)
- Molybdenum cofactor biosynthesis, GTP => molybdenum cofactor (M00880)
- PreQ1 biosynthesis, GTP => 7-Aminomethyl-7-deazaguanine (M00988)
